Biotin biosynthesis in Chelativorans AA-79

Genome GCF_029457495.1 (Alphaproteobacteria); 5 of 8 orthologous groups present.

- UbiE, Ubiquinone/menaquinone biosynthesis C-methylase UbiE/MenG (COG2226): PVE73_RS03615 (WP_277367331.1, 256 aa), PVE73_RS06985 (WP_277366250.1, 274 aa), PVE73_RS09315 (WP_277366667.1, 358 aa), PVE73_RS09915 (WP_277366777.1, 258 aa), PVE73_RS10515 (WP_277366888.1, 337 aa), PVE73_RS10555 (WP_277366896.1, 220 aa), PVE73_RS16550 (WP_277363297.1, 312 aa), PVE73_RS21715 (WP_277364237.1, 419 aa), PVE73_RS22170 (WP_277364325.1, 140 aa), PVE73_RS23695 (WP_277364594.1, 292 aa), PVE73_RS25795 (WP_277364964.1, 258 aa)
- CypX, Cytochrome P450 (COG2124; EC 1.14.14.46): PVE73_RS00960 (WP_277365151.1, 416 aa), PVE73_RS25560 (WP_277364922.1, 457 aa)
  a C2-C8-saturated long-chain fatty acyl-[ACP] + 2 reduced [flavodoxin] + 3 O2 = 6-carboxyhexanoyl-[ACP] + a fatty aldehyde + 2 oxidized [flavodoxin] + 3 H2O + 3 H(+)
- BioF, 7-keto-8-aminopelargonate synthetase (COG0156; EC 2.3.1.47): PVE73_RS20420 (WP_277364001.1, 395 aa), PVE73_RS23305 (WP_277364531.1, 425 aa)
  6-carboxyhexanoyl-[ACP] + L-alanine + H(+) = (8S)-8-amino-7-oxononanoate + holo-[ACP] + CO2
- BioA, Adenosylmethionine-8-amino-7-oxononanoate aminotransferase (COG0161; EC 2.6.1.62): PVE73_RS05985 (WP_277366074.1, 456 aa), PVE73_RS10445 (WP_277366874.1, 442 aa), PVE73_RS20145 (WP_277363951.1, 440 aa), PVE73_RS21580 (WP_277364212.1, 460 aa)
  (8S)-8-amino-7-oxononanoate + S-adenosyl-L-methionine = S-adenosyl-4-methylsulfanyl-2-oxobutanoate + (7R,8S)-7,8-diammoniononanoate
- BirA2, Biotin-protein ligase (COG0340; EC 6.3.4.15): PVE73_RS15660 (WP_277363136.1, 275 aa)
  biotin + L-lysyl-[protein] + ATP = N(6)-biotinyl-L-lysyl-[protein] + AMP + diphosphate + H(+)
Not found in this genome: BioW (COG1424), BioD (COG0132), BioB (COG0502)
